N-acetylneuraminate degradation in Mycolicibacterium neworleansense

Class: Amino-sugar metabolism. Proteins placed by automatic annotation (unreviewed entries).

Sub-pathway: D-fructose 6-phosphate from N-acetylneuraminate
Step 5 of 5: glucosamine-6-phosphate deaminase (EC 3.5.99.6). Genes: nagB (BN2156_02301, A0A0H5RMQ1)
  alpha-D-glucosamine 6-phosphate + H2O = beta-D-fructose 6-phosphate + NH4(+) [RHEA:12172]
